Pentose and glucuronate interconversion in Aliirhizobium wenxiniae

Class: Carbohydrate metabolism. Proteins placed by automatic annotation (unreviewed entries).

Member: glucuronate isomerase (EC 5.3.1.12). Genes: uxaC (HNQ72_001613, A0A7X0CZV0)
  D-glucuronate = D-fructuronate [RHEA:13049]
  aldehydo-D-galacturonate = keto-D-tagaturonate [RHEA:27702]
Member: mannonate dehydratase (EC 4.2.1.8). Genes: uxuA (HNQ72_001610, A0A7W9Y5F8), uxuA (HNQ72_004811, A0A7X0D2X7), uxuA (HNQ72_006212, A0A7X0D375)
  D-mannonate = 2-dehydro-3-deoxy-D-gluconate + H2O [RHEA:20097]
